Mesoplasma florum W23
=====================

Carbohydrate-active enzymes of this genome, by CAZy family (locus or protein name [GenBank protein]).
Taxonomy ID: 2151
Lineage: cellular organisms; Bacteria; Bacillati; Mycoplasmatota; Mollicutes; Entomoplasmatales; Entomoplasmataceae; Mesoplasma
Glycoside Hydrolases (GH) in 12 proteins; GlycosylTransferases (GT) in 1 proteins; Carbohydrate Esterases (CE) in 1 proteins

GH1
  CG009_01645 [AVN58928.1]
  CG009_01535 [AVN58906.1]
  CG009_03290 [AVN59221.1]
GH3
  CG009_01660 (fragment) [AVN58931.1]
GH13
  CG009_02680 [AVN59112.1]
GH29
  CG009_02655 [AVN59107.1]
  CG009_01615 [AVN58922.1]
GH32
  CG009_02860 [AVN59137.1]
  CG009_02805 [AVN59127.1]
GH170
  CG009_01540 [AVN58907.1]
  CG009_01585 [AVN58916.1]
  CG009_01620 [AVN58923.1]
GTnc
  CG009_03060 [AVN59177.1]
CE9
  CG009_03565 (NagA) [AVN59275.1]